Guanine degradation in Cynoglossus semilaevis

Class: Purine metabolism. Proteins placed by automatic annotation (unreviewed entries).

Sub-pathway: xanthine from guanine
Step 1 of 1: guanine deaminase (EC 3.5.4.3). Genes: ENSCSEG00000014463.1 (A0A3P8W565)
  guanine + H2O + H(+) = xanthine + NH4(+) [RHEA:14665]
